Beta-alanine biosynthesis in Ciconia maguari

Class: Amino-acid biosynthesis. Proteins placed by automatic annotation (unreviewed entries).

Member: dihydropyrimidine dehydrogenase (NADP(+)) (EC 1.3.1.2). Genes: Dpyd (CICMAG_R01550, A0A7L0AEY1)
  5,6-dihydrouracil + NADP(+) = uracil + NADPH + H(+) [RHEA:18093]
  5,6-dihydrothymine + NADP(+) = thymine + NADPH + H(+) [RHEA:58284]
